Nucleotide metabolism > pyrimidines > de novo biosynthesis > carbamoyl phosphate synthetase heterodimer
Setaria italica, MapMan bin assignment (PLAZA 5.0)

Identifier: 6.2.1.1
Parent bin: Nucleotide metabolism > pyrimidines > de novo biosynthesis
Child terms with annotated genes: Nucleotide metabolism > pyrimidines > de novo biosynthesis > carbamoyl phosphate synthetase heterodimer > large subunit (2); Nucleotide metabolism > pyrimidines > de novo biosynthesis > carbamoyl phosphate synthetase heterodimer > small subunit (1)

Nucleotide metabolism > pyrimidines > de novo biosynthesis > carbamoyl phosphate synthetase heterodimer > large subunit (2):
- Seita.5G205900
- Seita.4G038300

Nucleotide metabolism > pyrimidines > de novo biosynthesis > carbamoyl phosphate synthetase heterodimer > small subunit (1):
Seita.1G291100
